A KEGG organism pathway
Organism: Candidatus Saccharibacteria bacterium RAAC3_TM7_1 (Prokaryotes > Bacteria > Bacteria incertae sedis > unclassified Saccharibacteria)
Projected from a reference pathway through KEGG orthologs, so not all of it need apply to this organism.

## Reactions
* Cys-Gly => Glycine + L-Cysteine. Cys-Gly + H2O <=> L-Cysteine + Glycine (R00899, EC 3.4.11.2). Catalysed by aminopeptidase N: RAAC3_TM7C01G0839.
* R-S-Cysteinylglycine => S-Substituted L-cysteine + Glycine. R-S-Cysteinylglycine + H2O <=> S-Substituted L-cysteine + Glycine (R04951, EC 3.4.11.2). Catalysed by aminopeptidase N: RAAC3_TM7C01G0839.
* NADP+ => NADPH. 6-Phospho-D-gluconate + NADP+ <=> D-Ribulose 5-phosphate + CO2 + NADPH + H+ (R01528, EC 1.1.1.44). Catalysed by 6-phosphogluconate dehydrogenase: RAAC3_TM7C01G0367.
* NADP+ => NADPH. beta-D-Glucose 6-phosphate + NADP+ <=> D-Glucono-1,5-lactone 6-phosphate + NADPH + H+ (R02736, EC 1.1.1.363, 1.1.1.49). Catalysed by glucose-6-phosphate 1-dehydrogenase: RAAC3_TM7C01G0366.

Name of this pathway: Glutathione metabolism - Candidatus Saccharibacteria bacterium RAAC3_TM7_1
KEGG pathway sbe00480
Class: Metabolism > Metabolism of other amino acids
